Pathway: Fructose and mannose metabolism - Dechloromonas sp. HYN0024
KEGG pathway dey00051
Organism: Dechloromonas sp. HYN0024 (Prokaryotes > Bacteria > Betaproteobacteria > Dechloromonas)
The steps and any description are KEGG's general ones. This genome's genes are matched to them by orthology.
Class: Metabolism > Carbohydrate metabolism

[GDP-Man biosynthesis, Fru-6P => GDP-Man (module M01000, complete in this genome)]
Step 1: D-Fructose 6-phosphate <=> D-Mannose 6-phosphate. D-Mannose 6-phosphate <=> D-Fructose 6-phosphate (R00772, EC 5.3.1.8). Catalysed by mannose-1-phosphate guanylyltransferase / mannose-6-phosphate isomerase: HYN24_08450.
Step 2: D-Mannose 6-phosphate <=> D-Mannose 1-phosphate (R01818, EC 5.4.2.8). Catalysed by phosphomannomutase / phosphoglucomutase: HYN24_11910.
Step 3: D-Mannose 1-phosphate => GDP-mannose. GTP + D-Mannose 1-phosphate <=> Diphosphate + GDP-mannose (R00885, EC 2.7.7.13). Catalysed by mannose-1-phosphate guanylyltransferase / mannose-6-phosphate isomerase: HYN24_08450.

[GDP-L-Fuc biosynthesis, GDP-Man => GDP-L-Fuc (module M01016, complete in this genome)]
Step 1: GDP-mannose => GDP-4-dehydro-6-deoxy-D-mannose. GDP-mannose <=> GDP-4-dehydro-6-deoxy-D-mannose + H2O (R00888, EC 4.2.1.47). Catalysed by GDPmannose 4,6-dehydratase: gmd (HYN24_08805).
Step 2: GDP-4-dehydro-6-deoxy-D-mannose => GDP-L-fucose. GDP-L-fucose + NADP+ <=> GDP-4-dehydro-6-deoxy-D-mannose + NADPH + H+ (R05692, EC 1.1.1.271). Catalysed by GDP-L-fucose synthase: HYN24_08810.

[Further reactions]
  D-Fructose => D-Fructose 6-phosphate. ATP + D-Fructose <=> ADP + D-Fructose 6-phosphate (R00760, EC 2.7.1.4). Catalysed by fructokinase: HYN24_00175.
  D-Fructose 6-phosphate => D-Fructose 1,6-bisphosphate. ATP + D-Fructose 6-phosphate <=> ADP + D-Fructose 1,6-bisphosphate (R00756, EC 2.7.1.11). Catalysed by ATP-dependent phosphofructokinase / diphosphate-dependent phosphofructokinase: HYN24_04015.
  D-Fructose 1,6-bisphosphate => D-Fructose 6-phosphate. D-Fructose 1,6-bisphosphate + H2O <=> D-Fructose 6-phosphate + Orthophosphate (R00762, EC 3.1.3.11). Catalysed by fructose-1,6-bisphosphatase I: HYN24_13290.
  D-Fructose 6-phosphate <=> D-Fructose 1,6-bisphosphate. Diphosphate + D-Fructose 6-phosphate <=> Orthophosphate + D-Fructose 1,6-bisphosphate (R00764, EC 2.7.1.90). Catalysed by ATP-dependent phosphofructokinase / diphosphate-dependent phosphofructokinase: HYN24_04015.
  D-Fructose 1,6-bisphosphate <=> D-Glyceraldehyde 3-phosphate. D-Fructose 1,6-bisphosphate <=> Glycerone phosphate + D-Glyceraldehyde 3-phosphate (R01068, EC 4.1.2.13). Catalysed by fructose-bisphosphate aldolase, class II: HYN24_13330.
  D-Glyceraldehyde 3-phosphate <=> Glycerone phosphate (R01015, EC 5.3.1.1). Catalysed by triosephosphate isomerase (TIM): HYN24_11205.
  D-Fructose 1-phosphate <=> Glycerone phosphate + D-Glyceraldehyde (R02568, EC 4.1.2.13). Catalysed by fructose-bisphosphate aldolase, class II: HYN24_13330.
  D-Mannose => D-Mannose 6-phosphate. Protein N(pi)-phospho-L-histidine + D-Mannose <=> Protein histidine + D-Mannose 6-phosphate (R02630, EC 2.7.1.191). Catalysed by mannose PTS system EIIA component: HYN24_15145.
  L-Fuculose 1-phosphate => (S)-Lactaldehyde + Glycerone phosphate. L-Fuculose 1-phosphate <=> Glycerone phosphate + (S)-Lactaldehyde (R02262, EC 4.1.2.17). Catalysed by L-fuculose-phosphate aldolase: HYN24_12095.

[Modules complete in this genome]
  GDP-L-Fuc biosynthesis, GDP-Man => GDP-L-Fuc (M01016)
  GDP-Man biosynthesis, Fru-6P => GDP-Man (M01000)
